Pathway: Sulfur metabolism - Kazachstania africana
KEGG pathway kaf00920
Organism: Kazachstania africana (Eukaryotes > Fungi > Ascomycetes > Saccharomycetes)
Projected from a reference pathway through KEGG orthologs, so not all of it need apply to this organism.
Class: Metabolism > Energy metabolism

[Assimilatory sulfate reduction, sulfate => H2S (module M00176, complete in this genome)]
(1) Sulfate <=> Adenylyl sulfate. ATP + Sulfate <=> Diphosphate + Adenylyl sulfate (R00529, EC 2.7.7.4). Catalysed by sulfate adenylyltransferase: KAFR0C06200 (KAFR_0C06200).
(2) Adenylyl sulfate => 3'-Phosphoadenylyl sulfate. ATP + Adenylyl sulfate <=> ADP + 3'-Phosphoadenylyl sulfate (R00509, EC 2.7.1.25). Catalysed by adenylylsulfate kinase: KAFR0D03450 (KAFR_0D03450).
(3) 3'-Phosphoadenylyl sulfate => Sulfite. Thioredoxin + 3'-Phosphoadenylyl sulfate <=> Thioredoxin disulfide + Sulfite + Adenosine 3',5'-bisphosphate (R02021, EC 1.8.4.8). Catalysed by phosphoadenosine phosphosulfate reductase: KAFR0B00460 (KAFR_0B00460).
(4) Sulfite <=> Hydrogen sulfide. Hydrogen sulfide + 3 NADP+ + 3 H2O <=> Sulfite + 3 NADPH + 3 H+ (R00858, EC 1.8.1.2). Catalysed by sulfite reductase (NADPH) flavoprotein alpha-component: KAFR0G02920 (KAFR_0G02920); sulfite reductase (NADPH) hemoprotein beta-component: KAFR0E04390 (KAFR_0E04390), KAFR0E04410 (KAFR_0E04410).

[Further reactions]
  O-Acetyl-L-serine + Hydrogen sulfide => L-Cysteine. O-Acetyl-L-serine + Hydrogen sulfide <=> L-Cysteine + Acetate (R00897, EC 2.5.1.47). Catalysed by cysteine synthase: KAFR0F03450 (KAFR_0F03450); O-acetylhomoserine/O-acetylserine sulfhydrylase: KAFR0F03070 (KAFR_0F03070).
  Sulfate <=> Adenylyl sulfate. ADP + Sulfate <=> Orthophosphate + Adenylyl sulfate (R00530, EC 2.7.7.5). Catalysed by sulfate adenylyltransferase (ADP) / ATP adenylyltransferase: KAFR0D00250 (KAFR_0D00250), KAFR0H03740 (KAFR_0H03740).
  3'-Phosphoadenylyl sulfate => Adenylyl sulfate. 3'-Phosphoadenylyl sulfate + H2O <=> Adenylyl sulfate + Orthophosphate (R00508, EC 3.1.3.7). Catalysed by 3'(2'), 5'-bisphosphate nucleotidase: KAFR0C01070 (KAFR_0C01070).
  O-Succinyl-L-homoserine + Hydrogen sulfide => Succinate + L-Homocysteine. O-Succinyl-L-homoserine + Hydrogen sulfide <=> L-Homocysteine + Succinate (R01288, EC 2.5.1.48). Catalysed by cystathionine gamma-synthase: KAFR0B06830 (KAFR_0B06830).
  Thiosulfate => Sulfite. Thiosulfate + Cyanide ion <=> Sulfite + Thiocyanate (R01931, EC 2.8.1.1). Catalysed by thiosulfate/3-mercaptopyruvate sulfurtransferase: KAFR0A03940 (KAFR_0A03940).
  L-Homoserine => O-Succinyl-L-homoserine. Succinyl-CoA + L-Homoserine <=> CoA + O-Succinyl-L-homoserine (R01777, EC 2.3.1.46). Catalysed by homoserine O-acetyltransferase/O-succinyltransferase: KAFR0D04000 (KAFR_0D04000).

[Modules complete in this genome]
  Assimilatory sulfate reduction, sulfate => H2S (M00176)
